Target: DEFB119
Organism: Homo sapiens
Evidence: text mining, prediction, high-throughput screens or automatic expansion of pathway diagrams; not curated as such by hand
Identifier: Q8N690
Protein name: Beta-defensin 119

Text-mined or predicted regulation:
Transcription factors without a cited paper, each regulates transcription of DEFB119: EGR1, FOS [PAZAR, DoRothEA confidence D]

Intercellular roles and location: ecm, secreted